A KEGG organism pathway
Organism: Streptomyces ferrugineus (Prokaryotes > Bacteria > Actinomycetota > Streptomyces)
Projected from a reference pathway through KEGG orthologs, so not all of it need apply to this organism.
Only part of this genome's gene assignments is listed here.

Reaction sequence 1
(1) L-Valine <=> 3-Methyl-2-oxobutanoic acid. L-Valine + 2-Oxoglutarate <=> 3-Methyl-2-oxobutanoic acid + L-Glutamate (R01214, EC 2.6.1.42). Catalysed by branched-chain amino acid aminotransferase: IM697_14915, IM697_35625, IM697_42415.
(2) 3-Methyl-2-oxobutanoic acid => 2-Dehydropantoate. 5,10-Methylenetetrahydrofolate + 3-Methyl-2-oxobutanoic acid + H2O <=> Tetrahydrofolate + 2-Dehydropantoate (R01226, EC 2.1.2.11). Catalysed by 3-methyl-2-oxobutanoate hydroxymethyltransferase: panB (IM697_10555).
(3) 2-Dehydropantoate <=> (R)-Pantoate. (R)-Pantoate + NADP+ <=> 2-Dehydropantoate + NADPH + H+ (R02472, EC 1.1.1.169). Catalysed by 2-dehydropantoate 2-reductase: IM697_09845, IM697_29785, IM697_32480.
(4) New starting compound: L-Aspartate => beta-Alanine. L-Aspartate <=> beta-Alanine + CO2 (R00489, EC 4.1.1.11). Catalysed by aspartate 1-decarboxylase: IM697_27385.
(5) (R)-Pantoate + beta-Alanine => Pantothenate. ATP + (R)-Pantoate + beta-Alanine <=> AMP + Diphosphate + Pantothenate (R02473, EC 6.3.2.1). Catalysed by pantoate--beta-alanine ligase: IM697_42075.

Reaction sequence 2
(1) Pantothenate => D-4'-Phosphopantothenate. ATP + Pantothenate <=> ADP + D-4'-Phosphopantothenate (R03018, EC 2.7.1.33). Catalysed by type I pantothenate kinase: IM697_40470; type III pantothenate kinase: IM697_42060.
(2) D-4'-Phosphopantothenate => (R)-4'-Phosphopantothenoyl-L-cysteine. CTP + D-4'-Phosphopantothenate + L-Cysteine <=> CMP + Diphosphate + (R)-4'-Phosphopantothenoyl-L-cysteine (R04231, EC 6.3.2.5). Catalysed by phosphopantothenoylcysteine decarboxylase / phosphopantothenate---cysteine ligase: coaBC (IM697_15285).
(3) (R)-4'-Phosphopantothenoyl-L-cysteine => Pantetheine 4'-phosphate. (R)-4'-Phosphopantothenoyl-L-cysteine <=> Pantetheine 4'-phosphate + CO2 (R03269, EC 4.1.1.36). Catalysed by phosphopantothenoylcysteine decarboxylase / phosphopantothenate---cysteine ligase: coaBC.
(4) Pantetheine 4'-phosphate <=> Dephospho-CoA. ATP + Pantetheine 4'-phosphate <=> Diphosphate + Dephospho-CoA (R03035, EC 2.7.7.3). Catalysed by pantetheine-phosphate adenylyltransferase: coaD (IM697_35310).
(5) Dephospho-CoA => CoA. ATP + Dephospho-CoA <=> ADP + CoA (R00130, EC 2.7.1.24). Catalysed by dephospho-CoA kinase: IM697_12025.

Further reactions
  3-Aminopropanal => beta-Alanine. 3-Aminopropanal + NAD+ + H2O <=> beta-Alanine + NADH + H+ (R00904, EC 1.2.1.3). Catalysed by aldehyde dehydrogenase (NAD+): IM697_10010, IM697_13930, IM697_30590, IM697_39240, IM697_42275.
  CoA + Apo-[acyl-carrier protein] => Acyl-carrier protein + Adenosine 3',5'-bisphosphate. CoA + Apo-[acyl-carrier protein] <=> Adenosine 3',5'-bisphosphate + Acyl-carrier protein (R01625, EC 2.7.8.7, 2.7.8.-). Catalysed by holo-[acyl-carrier protein] synthase: IM697_40410; enterobactin synthetase component D / holo-[acyl-carrier protein] synthase: IM697_29160; 4'-phosphopantetheinyl transferase: IM697_37590.
  Acyl-carrier protein => Pantetheine 4'-phosphate + Apo-[acyl-carrier protein]. Acyl-carrier protein + H2O <=> Pantetheine 4'-phosphate + Apo-[acyl-carrier protein] (R01623, EC 3.1.4.14). Catalysed by [acyl-carrier-protein] phosphodiesterase: IM697_29165.
  Pyruvate => (S)-2-Acetolactate. (S)-2-Acetolactate + CO2 <=> 2 Pyruvate (R00226, EC 2.2.1.6). Catalysed by acetolactate synthase I/II/III large subunit: IM697_07280, IM697_27395, IM697_35715; acetolactate synthase I/III small subunit: ilvN (IM697_35710).
  (S)-2-Acetolactate => (R)-2,3-Dihydroxy-3-methylbutanoate. (R)-2,3-Dihydroxy-3-methylbutanoate + NADP+ <=> (S)-2-Acetolactate + NADPH + H+ (R04439, EC 1.1.1.86). Catalysed by ketol-acid reductoisomerase: ilvC (IM697_35705).
  (R)-2,3-Dihydroxy-3-methylbutanoate => 3-Methyl-2-oxobutanoic acid. (R)-2,3-Dihydroxy-3-methylbutanoate <=> 3-Methyl-2-oxobutanoic acid + H2O (R04441, EC 4.2.1.9). Catalysed by dihydroxy-acid dehydratase: ilvD (IM697_41905).
  5,6-Dihydrouracil => 3-Ureidopropionate. 5,6-Dihydrouracil + H2O <=> 3-Ureidopropionate (R02269, EC 3.5.2.2). Catalysed by dihydropyrimidinase: hydA (IM697_31135).
  3-Ureidopropionate => beta-Alanine. 3-Ureidopropionate + H2O <=> beta-Alanine + CO2 + Ammonia (R00905, EC 3.5.1.6). Catalysed by beta-ureidopropionase: IM697_31140, IM697_31155; beta-ureidopropionase / N-carbamoyl-L-amino-acid hydrolase: IM697_05645.
  Pantetheine => Pantetheine 4'-phosphate. ATP + Pantetheine <=> ADP + Pantetheine 4'-phosphate (R02971, EC 2.7.1.33). Catalysed by type I pantothenate kinase: IM697_40470; type III pantothenate kinase: IM697_42060.
  N-((R)-Pantothenoyl)-L-cysteine => (R)-4'-Phosphopantothenoyl-L-cysteine. ATP + N-((R)-Pantothenoyl)-L-cysteine <=> ADP + (R)-4'-Phosphopantothenoyl-L-cysteine (R04391, EC 2.7.1.33). Catalysed by type I pantothenate kinase: IM697_40470; type III pantothenate kinase: IM697_42060.

This pathway is Pantothenate and CoA biosynthesis - Streptomyces ferrugineus.
KEGG pathway sfeu00770
Class: Metabolism > Metabolism of cofactors and vitamins

Modules complete in this genome
  Valine/isoleucine biosynthesis, pyruvate => valine / 2-oxobutanoate => isoleucine (M00019)
  Pantothenate biosynthesis, valine/L-aspartate => pantothenate (M00119)
  Coenzyme A biosynthesis, pantothenate => CoA (M00120)
